MapMan bin: DNA damage response > homologous recombination repair (HR) > Smc5-Smc6 complex > NSE2-SMC5-SMC6 subcomplex > SUMO-ligase component HYP2/NSE2
Species: Setaria viridis
Database: MapMan bin assignment (PLAZA 5.0)
Identifier: 14.3.6.1.3
Parent bin: DNA damage response > homologous recombination repair (HR) > Smc5-Smc6 complex > NSE2-SMC5-SMC6 subcomplex

Genes assigned to this bin (1):
- LOC117848355 (E3 SUMO-protein ligase MMS21)
